L-histidine biosynthesis in Paenibacillus zeisoli

Class: Amino-acid biosynthesis. Proteins placed by automatic annotation (unreviewed entries).

Sub-pathway: L-histidine from 5-phospho-alpha-D-ribose 1-diphosphate
Step 1 of 9: ATP phosphoribosyltransferase (EC 2.4.2.17). Genes: hisG (EJP77_11350, A0A433XDM7)
  1-(5-phospho-beta-D-ribosyl)-ATP + diphosphate = 5-phospho-alpha-D-ribose 1-diphosphate + ATP [RHEA:18473]
Step 3 of 9: phosphoribosyl-AMP cyclohydrolase (EC 3.5.4.19); phosphoribosyl-ATP diphosphatase (EC 3.6.1.31). Genes: hisI (EJP77_11320, A0A3S1CZU5)
  1-(5-phospho-beta-D-ribosyl)-5'-AMP + H2O = 1-(5-phospho-beta-D-ribosyl)-5-[(5-phospho-beta-D-ribosylamino)methylideneamino]imidazole-4-carboxamide [RHEA:20049]
  1-(5-phospho-beta-D-ribosyl)-ATP + H2O = 1-(5-phospho-beta-D-ribosyl)-5'-AMP + diphosphate + H(+) [RHEA:22828]
Step 4 of 9: 1-(5-phosphoribosyl)-5-[(5-phosphoribosylamino)methylideneamino]imidazole-4-carboxamide isomerase (EC 5.3.1.16). Genes: hisA (EJP77_11330, A0A3S1D9L9)
  1-(5-phospho-beta-D-ribosyl)-5-[(5-phospho-beta-D-ribosylamino)methylideneamino]imidazole-4-carboxamide = 5-[(5-phospho-1-deoxy-D-ribulos-1-ylimino)methylamino]-1-(5-phospho-beta-D-ribosyl)imidazole-4-carboxamide [RHEA:15469]
Step 5 of 9: imidazole glycerol-phosphate synthase (EC 4.3.2.10). Genes: hisF (EJP77_11325, A0A3S1B801)
  5-[(5-phospho-1-deoxy-D-ribulos-1-ylimino)methylamino]-1-(5-phospho-beta-D-ribosyl)imidazole-4-carboxamide + L-glutamine = D-erythro-1-(imidazol-4-yl)glycerol 3-phosphate + 5-amino-1-(5-phospho-beta-D-ribosyl)imidazole-4-carboxamide + L-glutamate + H(+) [RHEA:24793]
Step 5 of 9: imidazole glycerol-phosphate synthase (EC 4.3.2.10); glutaminase (EC 3.5.1.2). Genes: hisH (EJP77_11335, A0A3S1B691)
  5-[(5-phospho-1-deoxy-D-ribulos-1-ylimino)methylamino]-1-(5-phospho-beta-D-ribosyl)imidazole-4-carboxamide + L-glutamine = D-erythro-1-(imidazol-4-yl)glycerol 3-phosphate + 5-amino-1-(5-phospho-beta-D-ribosyl)imidazole-4-carboxamide + L-glutamate + H(+) [RHEA:24793]
  L-glutamine + H2O = L-glutamate + NH4(+) [RHEA:15889]
Step 6 of 9: imidazoleglycerol-phosphate dehydratase (EC 4.2.1.19). Genes: hisB (EJP77_11340, A0A433XD08)
  D-erythro-1-(imidazol-4-yl)glycerol 3-phosphate = 3-(imidazol-4-yl)-2-oxopropyl phosphate + H2O [RHEA:11040]
Step 7 of 9: histidinol-phosphate transaminase (EC 2.6.1.9). Genes: hisC (EJP77_03525, A0A433XPQ2)
  L-histidinol phosphate + 2-oxoglutarate = 3-(imidazol-4-yl)-2-oxopropyl phosphate + L-glutamate [RHEA:23744]
Step 8 of 9: histidinol-phosphatase (EC 3.1.3.15). Genes: hisJ (EJP77_11315, A0A3S1DY30), EJP77_15530 (A0A433X4V9), EJP77_02360 (A0A433XP73)
  L-histidinol phosphate + H2O = L-histidinol + phosphate [RHEA:14465]
Step 9 of 9: histidinol dehydrogenase (EC 1.1.1.23). Genes: hisD (EJP77_11345, A0A3S1D6H9)
  L-histidinol + 2 NAD(+) + H2O = L-histidine + 2 NADH + 3 H(+) [RHEA:20641]

Not placed at a step:
Other members. Genes: hisZ (EJP77_11355, A0A433XCV2)
